Reactions with no subsystem in Gordonia araii NBRC 100433
Subsystem of EMBL GEMs Gordonia araii NBRC 100433, a genome-scale metabolic model of Gordonia araii NBRC 100433. It holds 14 reactions and 11 genes.

reaction | equation | compartment | EC | gene rule | PMID
Arsenate reductase (thioredoxin) | Arsenate + Reduced thioredoxin => Arsenite + H2O + Oxidized thioredoxin | cytosol | 1.20.4.4 | - | -
4 carboxymuconolactone decarboxylase | 4-Carboxymuconolactone => CO2 + H+ + 5-Oxo-4,5-dihydrofuran-2-acetate | cytosol | 4.1.1.44 | WP_007322556.1 | -
3 hydroxyacyl CoA dehydratase  3 hydroxydodecanoyl CoA | (S)-3-Hydroxydodecanoyl-CoA <=> H2O + Trans Dodec 2 enoyl CoA | cytosol | - | WP_007321811.1 or WP_007322167.1 | -
NAD(P)H-flavin oxidoreductase | Reduced FMN + NADP+ => FMN + H+ + NADPH | cytosol | 1.5.1.39 | WP_040523052.1 | -
Acetohydroxy acid isomeroreductase | (S)-2-Acetolactate + H+ + NADPH => (R)-2,3-Dihydroxy-3-methylbutanoate + NADP+ | cytosol | 1.1.1.86 | WP_007322777.1 | -
3-ketoacyl-CoA thiolase | 3-Oxohexanoyl-CoA + CoA => Acetyl-CoA + Butanoyl-CoA | cytosol | 2.3.1.9 | WP_007320699.1 or WP_007322145.1 or WP_040521272.1 or WP_040521656.1 | -
3-ketoacyl-CoA thiolase | 3-Oxooctanoyl-CoA + CoA => Acetyl-CoA + Hexanoyl-CoA (n-C6:0CoA) | cytosol | 2.3.1.9 | WP_007320699.1 or WP_007322145.1 or WP_040521272.1 or WP_040521656.1 | -
3-ketoacyl-CoA thiolase | 3-Oxodecanoyl-CoA + CoA => Acetyl-CoA + Octanoyl-CoA (n-C8:0CoA) | cytosol | 2.3.1.9 | WP_007320699.1 or WP_007322145.1 or WP_040521272.1 or WP_040521656.1 | -
3-ketoacyl-CoA thiolase | 3-Oxododecanoyl-CoA + CoA => Acetyl-CoA + Decanoyl-CoA (n-C10:0CoA) | cytosol | 2.3.1.9 | WP_007320699.1 or WP_007322145.1 or WP_040521272.1 or WP_040521656.1 | -
3-ketoacyl-CoA thiolase | 3-Oxotetradecanoyl-CoA + CoA => Acetyl-CoA + Dodecanoyl-CoA (n-C12:0CoA) | cytosol | 2.3.1.9 | WP_007320699.1 or WP_007322145.1 or WP_040521272.1 or WP_040521656.1 | -
3-ketoacyl-CoA thiolase | 3-Oxohexadecanoyl-CoA + CoA => Acetyl-CoA + Tetradecanoyl-CoA (n-C14:0CoA) | cytosol | 2.3.1.9 | WP_007320699.1 or WP_007322145.1 or WP_040521272.1 or WP_040521656.1 | -
Phosphoglycerate mutase | 3-Phospho-D-glycerate <=> D-Glycerate 2-phosphate | cytosol | 5.4.2.12 | WP_007322817.1 | -
PPGKr | D-Glucose 6-phosphate + H2O => D-Glucose + Phosphate | cytosol | 3.1.3.9 | WP_007321432.1 | -
Biomass reaction | 0.000215957 10-Formyltetrahydrofolate + 0.497466 L-Alanine + 0.000215957 S-Adenosyl-L-methionine + 0.286451 L-Arginine + 0.233442 L-Asparagine + 0.233442 L-Aspartate + 52.4155 ATP + 0.00504062 Calcium + 0.00504062 Chloride + 0.000557809 CoA + 9.68419e-05 Co2+ + 0.129292 CTP + 0.000686609 Cu2+ + 0.0886878 L-Cysteine + 0.0253397 DATP + 0.0261638 DCTP + 0.0261638 DGTP + 0.0253397 DTTP + 0.000215957 FAD + 0.00650293 Fe2+ + 0.00756142 Fe3+ + 0.254849 L-Glutamine + 0.254849 L-Glutamate + 0.59329 Glycine + 0.208303 GTP + 47.0666 H2O + 0.0917461 L-Histidine + 0.281354 L-Isoleucine + 0.189029 Potassium + 0.436303 L-Leucine + 0.332324 L-Lysine + 0.148832 L-Methionine + 0.00840103 Magnesium + 0.000215957 5,10-Methylenetetrahydrofolate + 0.000669178 Mn2+ + 9.68419e-05 Menaquinol 8 + 0.00177318 NAD+ + 0.000432883 NADP+ + 0.179414 L-Phenylalanine + 0.214074 L-Proline + 0.000215957 Pyridoxal 5'-phosphate + 0.000215957 Riboflavin + 0.208977 L-Serine + 0.004201 Sulfate + 0.000215957 5,6,7,8-Tetrahydrofolate + 0.000215957 Thiamine diphosphate + 0.245675 L-Threonine + 0.0550478 L-Tryptophan + 0.133541 L-Tyrosine + 0.0968419 Undecaprenyl-diphospho-N-acetylmuramoyl-(N-acetylglucosamine)-L-ala-D-glu-meso-2,6-diaminopimeloyl-D-ala-D-ala + 0.139553 UTP + 0.409798 L-Valine + 0.000330231 Zinc => 52.2462 ADP + 52.2462 H+ + 52.242 Phosphate + 0.749462 Diphosphate | cytosol | - | - | -